AGORA2 Clostridium clostridioforme 90A6: Pentose and glucuronate interconversions
Organism: Clostridium clostridioforme 90A6
29 reactions and 79 genes.

reaction | equation | compartment | EC | gene rule | PMID
2DDPENGAL: 2-dehydro-3-deoxy-D-pentonate aldolase | 2-Dehydro-3-deoxy-L-pentonate ⇌ glycolaldehyde + Pyruvate | cytosol | - | WP_002583648.1 or WP_002586314.1 | -
DHDOFGA: 2-Dehydro-3-deoxy-D-fuconate glycolaldehyde | 2-Dehydro-3-deoxy-D-fuconate ⇌ (R)-lactaldehyde + Pyruvate | cytosol | - | WP_002583648.1 or WP_002586314.1 | -
LCARR: lacaldehyde reductase (R-propane-1,2-diol forming) | H+ + (R)-lactaldehyde + NADH ⇌ (R)-propane-1,2-diol + NAD+ | cytosol | 1.1.1.77 | WP_002588386.1 or HMPREF1083_RS28280 | -
A5PISO: arabinose-5-phosphate isomerase | D-ribulose 5-phosphate(2-) ⇌ D-Arabinose 5-phosphate | cytosol | 5.3.1.13 | HMPREF1083_RS28485 | -
ABNTHL: D-Arabinonate hydro-lyase | D-Arabinonate ⇌ 2-Dehydro-3-deoxy-D-xylonate + H2O | cytosol | - | WP_002585565.1 or HMPREF1083_RS25630 | -
ALTRH: altronate hydrolase | D-Altronate → 2-Dehydro-3-deoxy-D-gluconate + H2O | cytosol | 4.2.1.7 | WP_002585979.1 or WP_038259771.1 or HMPREF1083_RS24420 | -
DDGLK: 2-dehydro-3-deoxygluconokinase | 2-Dehydro-3-deoxy-D-gluconate + ATP → 2-Dehydro-3-deoxy-D-gluconate 6-phosphate + ADP + H+ | cytosol | 2.7.1.178, 2.7.1.45 | HMPREF1083_RS24435 or HMPREF1083_RS24440 | -
DGC3D2: 2-deoxy-D-gluconate 3-dehydrogenase | 2-Dehydro-3-deoxy-D-gluconate + NAD+ ⇌ 2,5-Diketo-3-deoxy-D-gluconate + H+ + NADH | cytosol | - | HMPREF1083_RS18750 or HMPREF1083_RS18955 or HMPREF1083_RS29285 or HMPREF1083_RS02575 or WP_002586687.1 or WP_038273449.1 or HMPREF1083_RS22370 or HMPREF1083_RS26605 | -
ARAI: L-arabinose isomerase | L-arabinose ⇌ L-Ribulose | cytosol | 5.3.1.4 | (WP_002584266.1 or HMPREF1083_RS06090) or (HMPREF1083_RS28840 or WP_002586963.1 or HMPREF1083_RS08375 or HMPREF1083_RS20410 or WP_002584695.1) | -
DOGDH: 2-deoxy-D-gluconate 3-dehydrogenase | 2-Deoxy-D-gluconate + NAD+ ⇌ 3-Dehydro-2-deoxy-D-gluconate + H+ + NADH | cytosol | - | HMPREF1083_RS29285 or HMPREF1083_RS02575 or HMPREF1083_RS18955 or HMPREF1083_RS18750 or HMPREF1083_RS26605 or HMPREF1083_RS22370 or WP_002586687.1 or WP_038273449.1 | -
DRIBI: D ribose aldose ketose isomerase | D-ribose ⇌ D-ribulose | cytosol | - | HMPREF1083_RS13205 | -
GLCNOR: D-Gluconate:NAD+ 5-oxidoreductase | D-gluconate + NAD+ ⇌ 5-Dehydro-D-gluconate + H+ + NADH | cytosol | - | WP_038259421.1 or WP_002588074.1 | -
GLHAH: D-Galactono-1,4-lactone hydroxyacylhydrolase | gamma-D-Galactonolactone + H2O ⇌ D-Galactonate + H+ | cytosol | - | WP_002585483.1 | -
GLRNTPT: ATP:D-galacturonate 1-phosphotransferase | ATP + D-Galacturonate ⇌ ADP + D-Galacturonate 1-phosphate | cytosol | - | HMPREF1083_RS24365 | -
GUI1: glucuronate isomerase (D-glucuronate) | D-glucuronate ⇌ D-Fructuronate | cytosol | 5.3.1.12 | (HMPREF1083_RS05700 or HMPREF1083_RS24410 or WP_002587697.1) or WP_002583534.1 | -
MANAO: Mannonate oxidoreductase | D-Mannonate + NAD+ ⇌ D-Fructuronate + H+ + NADH | cytosol | 1.1.1.57 | WP_049589414.1 or HMPREF1083_RS24835 or HMPREF1083_RS28475 or HMPREF1083_RS13665 | -
GUI2: glucuronate isomerase (D-galacturonate) | D-Galacturonate ⇌ D-Tagaturonate | cytosol | 5.3.1.12 | (HMPREF1083_RS24410 or HMPREF1083_RS05700 or WP_002587697.1) or WP_002583534.1 | -
TAGURr: tagaturonate reductase | D-Altronate + NAD+ ⇌ H+ + NADH + D-Tagaturonate | cytosol | 1.1.1.58 | (HMPREF1083_RS15245 or HMPREF1083_RS22220) or (WP_002585978.1 or WP_002587306.1) | -
LYXI: Lyxose isomerase | L-Lyxose → L-xylulose | cytosol | 5.3.1.15 | WP_002584190.1 | -
RMK2: Rhamnulokinase | ATP + L-xylulose ⇌ ADP + H+ + L-Xylulose 1-phosphate | cytosol | 2.7.1.5 | HMPREF1083_RS23710 or HMPREF1083_RS19930 or WP_002587565.1 | -
MNNH: D-mannonate hydrolyase | D-Mannonate → 2-Dehydro-3-deoxy-D-gluconate + H2O | cytosol | 4.2.1.8 | WP_002588425.1 or HMPREF1083_RS03570 or HMPREF1083_RS19860 or HMPREF1083_RS28470 or WP_002586866.1 | -
RB5PE: L-ribulose-5-phosphate 3-epimerase | L-Ribulose 5-phosphate ⇌ L-Xylulose 5-phosphate | cytosol | 5.1.3.22, 5.-.-.- | 999406.3.1869_38.peg or 999406.3.307_38.peg or 999406.3.4973_38.peg or 999406.3.800_38.peg | -
RBP4E: L-ribulose-phosphate 4-epimerase | L-Ribulose 5-phosphate ⇌ D-xylulose 5-phosphate(2-) | cytosol | 5.1.3.4 | HMPREF1083_RS06080 or HMPREF1083_RS23255 or HMPREF1083_RS14375 or HMPREF1083_RS12185 or WP_002584264.1 | -
UCPGPT: UDP galactose:undecaprenyl-phosphate galactose phosphotransferase | Undecaprenyl phosphate + UDP-D-galactose(2-) ⇌ alpha-D-Galactosyl-diphosphoundecaprenol + UMP | cytosol | - | HMPREF1083_RS04875 or HMPREF1083_RS28075 or HMPREF1083_RS22250 | -
UDPG46HL: UDP-glucose 4,6-hydro-lyase (UDP-4-dehydro-6-deoxy-D-glucose-forming) | UDPglucose ⇌ H2O + UDP-4-dehydro-6-deoxy-D-glucose | cytosol | - | WP_002588425.1 or HMPREF1083_RS03570 or HMPREF1083_RS19860 or HMPREF1083_RS28470 or WP_002586866.1 | -
UDPGDr: UDPglucoseNAD+ oxidoreductase | H2O + 2 NAD+ + UDPglucose ⇌ 3 H+ + 2 NADH + UDP-D-glucuronate | cytosol | 1.1.1.22 | HMPREF1083_RS04640 | -
XYLI1: xylose isomerase | aldehydo-D-xylose ⇌ D-xylulose | cytosol | 5.3.1.5 | (WP_002588174.1 or WP_002586102.1 or WP_002586103.1 or WP_002588548.1 or WP_002588454.1 or HMPREF1083_RS28635 or WP_002586145.1) or (WP_002585462.1 or HMPREF1083_RS29055 or HMPREF1083_RS12585) | -
3DGUR: 3-Dehydro-L-gulonate:NAD+ 2-oxidoreductase | 3-dehydro-L-gulonate + NADP+ ⇌ (4R,5S)-4,5,6-trihydroxy-2,3-dioxohexanoate + H+ + NADPH | cytosol | 1.1.1.130 | (WP_002587651.1 or HMPREF1083_RS24165 or WP_002586867.1) or (WP_002586867.1 or HMPREF1083_RS24165 or WP_002587651.1) | -
DOGULNR: 2,3 dioxo-L-gulonate reductase | (4R,5S)-4,5,6-trihydroxy-2,3-dioxohexanoate + H+ + NADH → 3-dehydro-L-gulonate + NAD+ | cytosol | 1.1.1.- | (WP_002586867.1 or HMPREF1083_RS24165 or WP_002587651.1) or (WP_002587651.1 or HMPREF1083_RS24165 or WP_002586867.1) | -

Genes: WP_002583648.1, WP_002586314.1, WP_002587651.1, HMPREF1083_RS24165, WP_002586867.1, HMPREF1083_RS28485, WP_002585565.1, HMPREF1083_RS25630, WP_002585979.1, WP_038259771.1, HMPREF1083_RS24420, WP_002584266.1, HMPREF1083_RS06090, HMPREF1083_RS28840, WP_002586963.1, HMPREF1083_RS08375, HMPREF1083_RS20410, WP_002584695.1, HMPREF1083_RS24435, HMPREF1083_RS24440, HMPREF1083_RS18750, HMPREF1083_RS18955, HMPREF1083_RS29285, HMPREF1083_RS02575, WP_002586687.1, WP_038273449.1, HMPREF1083_RS22370, HMPREF1083_RS26605, HMPREF1083_RS13205, WP_038259421.1, WP_002588074.1, WP_002585483.1, HMPREF1083_RS24365, HMPREF1083_RS05700, HMPREF1083_RS24410, WP_002587697.1, WP_002583534.1, WP_002588386.1, HMPREF1083_RS28280, WP_002584190.1, WP_049589414.1, HMPREF1083_RS24835, HMPREF1083_RS28475, HMPREF1083_RS13665, WP_002588425.1, HMPREF1083_RS03570, HMPREF1083_RS19860, HMPREF1083_RS28470, WP_002586866.1, 999406.3.1869_38.peg, 999406.3.307_38.peg, 999406.3.4973_38.peg, 999406.3.800_38.peg, HMPREF1083_RS06080, HMPREF1083_RS23255, HMPREF1083_RS14375, HMPREF1083_RS12185, WP_002584264.1, HMPREF1083_RS23710, HMPREF1083_RS19930, WP_002587565.1, HMPREF1083_RS15245, HMPREF1083_RS22220, WP_002585978.1, WP_002587306.1, HMPREF1083_RS04875, HMPREF1083_RS28075, HMPREF1083_RS22250, HMPREF1083_RS04640, WP_002588174.1, WP_002586102.1, WP_002586103.1, WP_002588548.1, WP_002588454.1, HMPREF1083_RS28635, WP_002586145.1, WP_002585462.1, HMPREF1083_RS29055, HMPREF1083_RS12585